Siroheme biosynthesis in Clostridium bornimense

Class: Porphyrin-containing compound metabolism. Proteins placed by automatic annotation (unreviewed entries).

Other members. Genes: CM240_1128 (W6S1V9)
